Serine biosynthesis in Candidatus Contubernalis alkalaceticus Z-7904

Genome GCF_022558445.1 (Other_Bacillota); 4 of 4 orthologous groups present.

- SerA, Phosphoglycerate dehydrogenase (COG0111; EC 1.1.1.95): HUE98_RS04600 (WP_241422691.1, 525 aa)
  (2R)-3-phosphoglycerate + NAD(+) = 3-phosphooxypyruvate + NADH + H(+)
- SerC, Phosphoserine aminotransferase (COG1932; EC 2.6.1.52): HUE98_RS13175 (WP_241421092.1, 360 aa)
  (1) O-phospho-L-serine + 2-oxoglutarate = 3-phosphooxypyruvate + L-glutamate. (2) 4-(phosphooxy)-L-threonine + 2-oxoglutarate = (R)-3-hydroxy-2-oxo-4-phosphooxybutanoate + L-glutamate
- SerB, Phosphoserine phosphatase (COG0560; EC 3.1.3.3): HUE98_RS06535 (WP_241423046.1, 224 aa), HUE98_RS14970 (WP_241421413.1, 221 aa)
  (1) O-phospho-L-serine + H2O = L-serine + phosphate. (2) O-phospho-D-serine + H2O = D-serine + phosphate
- GlyA, Glycine/serine hydroxymethyltransferase (COG0112; EC 2.1.2.1): HUE98_RS17165 (WP_241421806.1, 411 aa)
  (6R)-5,10-methylene-5,6,7,8-tetrahydrofolate + glycine + H2O = (6S)-5,6,7,8-tetrahydrofolate + L-serine
